Oxidative phosphorylation in Salipiger pallidus

Class: Energy metabolism. Proteins placed by automatic annotation (unreviewed entries).

Member: cytochrome-c oxidase (EC 7.1.1.9). Genes: ccoN (GCM10011415_33290, A0A8J2ZMP6), coxI (GCM10011415_35760, A0A8J2ZMU5)
  4 Fe(II)-[cytochrome c] + O2 + 8 H(+)(in) = 4 Fe(III)-[cytochrome c] + 2 H2O + 4 H(+)(out) [RHEA:11436]
Other members. Genes: ccoP (GCM10011415_33320, A0A8J3EH65)
